Lipoprotein biosynthesis (diacylglyceryl transfer) in Nitrosomonas communis

Class: Protein modification. Proteins placed by automatic annotation (unreviewed entries).

Member: phosphatidylglycerol--prolipoprotein diacylglyceryl transferase (EC 2.5.1.145). Genes: lgt (AAW31_15095, A0A0F7KIR1), lgt (SAMN05421863_100663, A0A1I4LCA3)
  L-cysteinyl-[prolipoprotein] + a 1,2-diacyl-sn-glycero-3-phospho-(1'-sn-glycerol) = an S-1,2-diacyl-sn-glyceryl-L-cysteinyl-[prolipoprotein] + sn-glycerol 1-phosphate + H(+) [RHEA:56712]
